A KEGG organism pathway
Organism: Paraburkholderia caledonica (Prokaryotes > Bacteria > Betaproteobacteria > Paraburkholderia)
Derived from the reference map by orthology, which does not show that the pathway is active here.
Only part of this genome's gene assignments is listed here.

## Reactions
* 2-Furoate => 2-Furoyl-CoA. ATP + 2-Furoate + CoA <=> AMP + Diphosphate + 2-Furoyl-CoA (R02986, EC 6.2.1.31). Catalysed by 2-furoate---CoA ligase: CUJ87_08675.
* 2-Furoyl-CoA => S-(5-Hydroxy-2-furoyl)-CoA. 2-Furoyl-CoA + Acceptor + H2O <=> S-(5-Hydroxy-2-furoyl)-CoA + Reduced acceptor (R02987, EC 1.3.99.8). Catalysed by 2-furoyl-CoA dehydrogenase FAD binding subunit: CUJ87_08685.

This pathway is Furfural degradation - Paraburkholderia caledonica.
KEGG pathway pcj00365
Class: Metabolism > Xenobiotics biodegradation and metabolism
